Protein biosynthesis > ribosome biogenesis > small ribosomal subunit (SSU) > SSU processome > pre-40S ribosomal subunit nuclear assembly > assembly factor (UTP11)
Prasinoderma coloniale, MapMan bin assignment (PLAZA 5.0)

Identifier: 17.1.3.2.1.12
Parent bin: Protein biosynthesis > ribosome biogenesis > small ribosomal subunit (SSU) > SSU processome > pre-40S ribosomal subunit nuclear assembly

Genes assigned to this bin (1):
- PRCOL_00003072
